Molybdopterin biosynthesis in Rosistilla ulvae

Class: Cofactor biosynthesis. Proteins placed by automatic annotation (unreviewed entries).

Member: molybdopterin adenylyltransferase (EC 2.7.7.75). Genes: mog (EC9_43730, A0A517M5M6)
  molybdopterin + ATP + H(+) = adenylyl-molybdopterin + diphosphate [RHEA:31331]
Member: molybdopterin molybdotransferase (EC 2.10.1.1). Genes: moeA (EC9_01040, A0A517LTK2)
  adenylyl-molybdopterin + molybdate = Mo-molybdopterin + AMP + H(+) [RHEA:35047]
Member: GTP 3',8-cyclase (EC 4.1.99.22). Genes: moaA (EC9_08330, A0A517LVL2)
  GTP + AH2 + S-adenosyl-L-methionine = (8S)-3',8-cyclo-7,8-dihydroguanosine 5'-triphosphate + 5'-deoxyadenosine + L-methionine + A + H(+) [RHEA:49576]
Member: cyclic pyranopterin monophosphate synthase (EC 4.6.1.17). Genes: moaC (EC9_37590, A0A517M3X0)
  (8S)-3',8-cyclo-7,8-dihydroguanosine 5'-triphosphate = cyclic pyranopterin phosphate + diphosphate [RHEA:49580]
Other members. Genes: EC9_06570 (A0A517LV45)
